Isopentenyl diphosphate biosynthesis via DXP pathway in Candidatus Campylobacter infans

Class: Isoprenoid biosynthesis. Proteins placed by automatic annotation (unreviewed entries).

Sub-pathway: isopentenyl diphosphate from 1-deoxy-D-xylulose 5-phosphate
Step 1 of 6: 1-deoxy-D-xylulose-5-phosphate reductoisomerase (EC 1.1.1.267). Genes: dxr (CINF_1099, A0A7H9CHK1)
  2-C-methyl-D-erythritol 4-phosphate + NADP(+) = 1-deoxy-D-xylulose 5-phosphate + NADPH + H(+) [RHEA:13717]
Step 3 of 6: 4-(cytidine 5'-diphospho)-2-C-methyl-D-erythritol kinase (EC 2.7.1.148). Genes: ispE (CINF_0520, A0A7H9CI63)
  4-CDP-2-C-methyl-D-erythritol + ATP = 4-CDP-2-C-methyl-D-erythritol 2-phosphate + ADP + H(+) [RHEA:18437]
Step 4 of 6: 2-C-methyl-D-erythritol 2,4-cyclodiphosphate synthase (EC 4.6.1.12); 2-C-methyl-D-erythritol 4-phosphate cytidylyltransferase (EC 2.7.7.60). Genes: ispDF (CINF_1118, A0A7H9CI44)
  4-CDP-2-C-methyl-D-erythritol 2-phosphate = 2-C-methyl-D-erythritol 2,4-cyclic diphosphate + CMP [RHEA:23864]
  2-C-methyl-D-erythritol 4-phosphate + CTP + H(+) = 4-CDP-2-C-methyl-D-erythritol + diphosphate [RHEA:13429]
Step 5 of 6: (E)-4-hydroxy-3-methylbut-2-enyl-diphosphate synthase (flavodoxin) (EC 1.17.7.3). Genes: ispG (CINF_0799, A0A7H9CM50)
  (2E)-4-hydroxy-3-methylbut-2-enyl diphosphate + oxidized [flavodoxin] + H2O + 2 H(+) = 2-C-methyl-D-erythritol 2,4-cyclic diphosphate + reduced [flavodoxin] [RHEA:43604]
Step 6 of 6: 4-hydroxy-3-methylbut-2-enyl diphosphate reductase (EC 1.17.7.4). Genes: ispH (CINF_1380, A0A7H9CKN6)
  dimethylallyl diphosphate + 2 oxidized [2Fe-2S]-[ferredoxin] + H2O = (2E)-4-hydroxy-3-methylbut-2-enyl diphosphate + 2 reduced [2Fe-2S]-[ferredoxin] + 2 H(+) [RHEA:24825]
  isopentenyl diphosphate + 2 oxidized [2Fe-2S]-[ferredoxin] + H2O = (2E)-4-hydroxy-3-methylbut-2-enyl diphosphate + 2 reduced [2Fe-2S]-[ferredoxin] + 2 H(+) [RHEA:24488]
